Organism: Ruegeria intermedia. Proteins placed by automatic annotation (unreviewed entries).

Sub-pathway: UDP-alpha-D-glucuronate from UDP-alpha-D-glucose
Step 1 of 1: UDP-glucose 6-dehydrogenase (EC 1.1.1.22). Genes: SAMN05444279_10718 (A0A1M4VVB5)
  UDP-alpha-D-glucose + 2 NAD(+) + H2O = UDP-alpha-D-glucuronate + 2 NADH + 3 H(+) [RHEA:23596]

Pathway: UDP-alpha-D-glucuronate biosynthesis (nucleotide-sugar biosynthesis) in Ruegeria intermedia.
